MapMan bin: Cell cycle organisation > mitosis and meiosis > meiotic recombination > meiotic double strand break initiation > meiotic topoisomerase-VI complex > component a/SPO11
Species: Musa acuminata
Database: MapMan bin assignment (PLAZA 5.0)
Identifier: 13.3.5.2.1.1
Parent bin: Cell cycle organisation > mitosis and meiosis > meiotic recombination > meiotic double strand break initiation > meiotic topoisomerase-VI complex

Genes assigned to this bin (1):
- Ma10_g18520
